# Carbohydrate metabolism > nucleotide sugar biosynthesis > UDP-N-acetylglucosamine biosynthesis > de novo biosynthesis > glucosamine 6-phosphate N-acetyltransferase

Organism: Glycine max
Source: MapMan bin assignment (PLAZA 5.0)

Genes assigned to this bin (2):
- LOC100499668 (N-acyltransferase superfamily protein)
- LOC100527897 (uncharacterized LOC100527897)

Identifier: 3.13.9.1.2
Parent bin: Carbohydrate metabolism > nucleotide sugar biosynthesis > UDP-N-acetylglucosamine biosynthesis > de novo biosynthesis
